Organism: Helianthus annuus
Source: MapMan bin assignment (PLAZA 5.0)

Genes assigned to this bin (1):
- HanXRQChr08g0229841

MapMan bin: Protein translocation > chloroplast > thylakoid membrane SRP insertion system > SRP43-SRP54 transit complex > component cpSRP54
Identifier: 23.1.7.3.2
Parent bin: Protein translocation > chloroplast > thylakoid membrane SRP insertion system > SRP43-SRP54 transit complex
